Organism: Methanohalophilus portucalensis FDF-1. Proteins placed by automatic annotation (unreviewed entries).

Member: ribonucleoside-diphosphate reductase (EC 1.17.4.1). Genes: SAMN06264941_1393 (A0A1L9C3V2)
  a 2'-deoxyribonucleoside 5'-diphosphate + [thioredoxin]-disulfide + H2O = a ribonucleoside 5'-diphosphate + [thioredoxin]-dithiol [RHEA:23252]

Pathway: DNA replication (genetic information processing) in Methanohalophilus portucalensis FDF-1.
